Dimethylallyl diphosphate biosynthesis in Thermoanaerobacterium saccharolyticum JW/SL-YS485

Class: Isoprenoid biosynthesis. Proteins placed by automatic annotation (unreviewed entries).

Sub-pathway: dimethylallyl diphosphate from (2E)-4-hydroxy-3-methylbutenyl diphosphate
Step 1 of 1: 4-hydroxy-3-methylbut-2-enyl diphosphate reductase (EC 1.17.7.4). Genes: ispH (Tsac_1875, I3VWI4)
  isopentenyl diphosphate + 2 oxidized [2Fe-2S]-[ferredoxin] + H2O = (2E)-4-hydroxy-3-methylbut-2-enyl diphosphate + 2 reduced [2Fe-2S]-[ferredoxin] + 2 H(+) [RHEA:24488]
  dimethylallyl diphosphate + 2 oxidized [2Fe-2S]-[ferredoxin] + H2O = (2E)-4-hydroxy-3-methylbut-2-enyl diphosphate + 2 reduced [2Fe-2S]-[ferredoxin] + 2 H(+) [RHEA:24825]
